# RNA biosynthesis > transcriptional regulation > AP2/ERF  transcription factor superfamily > transcription factor (ERF)

Organism: Actinidia chinensis
Source: MapMan bin assignment (PLAZA 5.0)

Genes assigned to this bin (100):
Actinidia00441, Actinidia00898, Actinidia01043, Actinidia01044, Actinidia01350, Actinidia01401, Actinidia01945, Actinidia02176, Actinidia02177, Actinidia02178, Actinidia02179, Actinidia03155, Actinidia04217, Actinidia04453, Actinidia04754, Actinidia05650, Actinidia05668, Actinidia06105, Actinidia06476, Actinidia07595, Actinidia07597, Actinidia07616, Actinidia07617, Actinidia08136, Actinidia08622,
Actinidia08804, Actinidia08910, Actinidia09555, Actinidia09751, Actinidia09850, Actinidia10747, Actinidia10748, Actinidia10847, Actinidia11342, Actinidia11629, Actinidia13205, Actinidia13611, Actinidia13612, Actinidia13662, Actinidia14109, Actinidia14886, Actinidia15099, Actinidia15778, Actinidia16248, Actinidia16492, Actinidia16494, Actinidia16565, Actinidia17188, Actinidia17567, Actinidia17778,
Actinidia18234, Actinidia18299, Actinidia18633, Actinidia19931, Actinidia21025, Actinidia21434, Actinidia22077, Actinidia22309, Actinidia22349, Actinidia23090, Actinidia23158, Actinidia23663, Actinidia24950, Actinidia25518, Actinidia25785, Actinidia25820, Actinidia25891, Actinidia26001, Actinidia26137, Actinidia26138, Actinidia26237, Actinidia27275, Actinidia27342, Actinidia27955, Actinidia27956,
Actinidia28438, Actinidia29544, Actinidia30542, Actinidia30547, Actinidia31506, Actinidia31666, Actinidia31667, Actinidia31771, Actinidia31772, Actinidia31862, Actinidia33507, Actinidia34742, Actinidia35067, Actinidia35241, Actinidia35366, Actinidia35367, Actinidia36843, Actinidia38372, Actinidia38946, Actinidia39827, Actinidia39895, Actinidia39896, Actinidia40060, Actinidia40245, Actinidia40302

Identifier: 15.5.7.1
Parent bin: RNA biosynthesis > transcriptional regulation > AP2/ERF  transcription factor superfamily
